Menaquinone biosynthesis in Acromyrmex insinuator

Class: Quinol/quinone metabolism. Proteins placed by automatic annotation (unreviewed entries).

Other members. Genes: Heix (G6Z75_0010079, A0A836EJN6)
